Cell cycle organisation > DNA replication > preinitiation > origin recognition complex > component ORC4
Davidia involucrata, MapMan bin assignment (PLAZA 5.0)

Identifier: 13.2.1.1.4
Parent bin: Cell cycle organisation > DNA replication > preinitiation > origin recognition complex

Genes assigned to this bin (2):
- Dinv04905
- Dinv16164
